Organism: Sutterella parvirubra YIT 11816
Category: Metabolite Pathway / Metabolic
Propagated by homology from SMP0002094

## Summary
Thioredoxins are a class of proteins that are used in redox reactions, and are found in all living organisms. In humans, they respond to reactive oxygen species, while in plants they are important for growth, photosynthesis, flowering and seed formation. In E. coli, thioredoxins catalyze a number of redox reactions, and are important in stress response, as well as other functions. In this pathway, oxidized thioredoxin is reduced by thioredoxin reductase, in order to form reduced thioredoxin. This reaction also uses NADPH as a cofactor. Reduced thioredoxin then, as part of a redox reaction, acts as the oxidizing agent and converts an oxidized electron acceptor into a reduced electron acceptor. This then produces oxidized thioredoxin, which can be further reduced and reused in other redox reactions.

## Proteins
Thioredoxin reductase

## Genes in the diagram
HMPREF9440_00201

## Compounds and other labels in the diagram
Hydrogen Ion; NADP; NADPH; oxidized electron acceptor; oxidized thioredoxin ; reduced electron acceptor; reduced thioredoxin

## Reactions among these elements
1. reduced thioredoxin + oxidized electron acceptor => oxidized thioredoxin  + reduced electron acceptor
2. oxidized thioredoxin  + NADPH + Hydrogen Ion => reduced thioredoxin + NADP; enzyme: thioredoxin reductase

Pathway: Thioredoxin Pathway (SMP0356038)